MapMan bin: cell > motility > eukaryotes > basal bodies;stress > biotic > PR-proteins > PR6 (proteinase inhibitors)
Species: Chlamydomonas reinhardtii
Database: MapMan bin assignment (MapMan 3, JGI v5.5)
Parent bin: cell > motility > eukaryotes > basal bodies;stress > biotic > PR-proteins
Child terms with annotated genes: cell > motility > eukaryotes > basal bodies;stress > biotic > PR-proteins > PR6 (proteinase inhibitors) > trypsin inhibitor (1)

cell > motility > eukaryotes > basal bodies;stress > biotic > PR-proteins > PR6 (proteinase inhibitors) > trypsin inhibitor (1):
CHLRE_13g589450v5
